Carbohydrate-active enzymes of one genome, by CAZy family (locus or protein name [GenBank protein]).
Glycoside Hydrolases (GH) in 36 proteins; GlycosylTransferases (GT) in 44 proteins; Carbohydrate Esterases (CE) in 5 proteins; Carbohydrate-Binding Modules (CBM) in 12 proteins

GH1 (2): CFH99_23500 [QSR28594.1]; CFH99_10535 [QSR26062.1]
GH3 (1): CFH99_06630 [QSR25298.1]
GH5 (1): CFH99_08485 [QSR25657.1]
GH6 (1): CFH99_09080 [QSR25773.1]
GH13 (4): CFH99_04045 [QSR24789.1]; CFH99_14900 (TreY) [QSR26917.1]; CFH99_16825 (TreS) [QSR27286.1]; CFH99_16820 [QSR27285.1]
GH16 (5): CFH99_12775 [QSR26498.1]; CFH99_19490 [QSR27811.1]; CFH99_19485 [QSR27810.1]; CFH99_19495 [QSR27812.1]; CFH99_19500 [QSR27813.1]
GH23 (1): CFH99_05275 [QSR25029.1]
GH25 (1): CFH99_23920 [QSR28675.1]
GH43 (2): CFH99_22180 [QSR28335.1]; CFH99_08190 [QSR25599.1]
GH43+GH43 (1): CFH99_22190 [QSR28337.1]
GH51+CBMnc (1): CFH99_22185 [QSR28336.1]
GH65 (1): CFH99_23885 [QSR28668.1]
GH114 (1): CFH99_15170 [QSR26970.1]
GH178 (1): CFH99_11645 [QSR26282.1]
GH184 (2): CFH99_08545 [QSR25669.1]; CFH99_0015 [QSR28879.1]
GHnc (6): CFH99_03520 [QSR24688.1]; CFH99_08990 [QSR25756.1]; CFH99_19920 [QSR27896.1]; CFH99_22315 [QSR28362.1]; CFH99_14165 [QSR26770.1]; CFH99_0130 [QSR28902.1]
GT1 (3): CFH99_03930 [QSR24766.1]; CFH99_14210 [QSR26779.1]; CFH99_14215 (fragment) [QSR26780.1]
GT2 (16): CFH99_24450 (MftF) [QSR28777.1]; CFH99_18290 [QSR27576.1]; CFH99_14160 [QSR26769.1]; CFH99_15515 [QSR27037.1]; CFH99_21535 [QSR28209.1]; CFH99_18500 [QSR27618.1]; CFH99_03210 [QSR24627.1]; CFH99_18240 [QSR27566.1]; CFH99_11060 [QSR26166.1]; CFH99_03940 [QSR24768.1]; CFH99_18310 (fragment) [QSR27580.1]; CFH99_00955 [QSR24192.1]; CFH99_21845 (MftF) [QSR28270.1]; CFH99_18305 [QSR27579.1]; CFH99_12465 [QSR26439.1]; CFH99_15335 [QSR27002.1]
GT4 (11): CFH99_03615 [QSR24706.1]; CFH99_20705 [QSR28047.1]; CFH99_11065 [QSR26167.1]; CFH99_06685 [QSR25308.1]; CFH99_11635 [QSR26280.1]; CFH99_16910 [QSR27303.1]; CFH99_20110 [QSR27934.1]; CFH99_20430 (MshA) [QSR27993.1]; CFH99_04705 [QSR24915.1]; CFH99_18900 [QSR27696.1]; CFH99_20730 [QSR28052.1]
GT20 (1): CFH99_06180 [QSR25208.1]
GT28 (1): CFH99_10730 (MurG) [QSR26101.1]
GT35 (1): CFH99_16810 [QSR27283.1]
GT39 (1): CFH99_05490 [QSR25071.1]
GT51 (2): CFH99_24810 [QSR28846.1]; CFH99_02685 [QSR24522.1]
GT81 (1): CFH99_20510 [QSR28009.1]
GT87 (1): CFH99_16590 [QSR27240.1]
GT119 (3): CFH99_10725 (FtsW) [QSR26100.1]; CFH99_18065 [QSR27531.1]; CFH99_00290 [QSR24065.1]
GTnc (3): CFH99_02960 [QSR24577.1]; CFH99_20715 [QSR28049.1]; CFH99_19660 (PseG) [QSR27845.1]
CE4 (2): CFH99_23410 [QSR28576.1]; CFH99_10065 [QSR25968.1]
CE9 (1): CFH99_06640 (NagA) [QSR25300.1]
CE14 (2): CFH99_06930 (McA) [QSR25356.1]; CFH99_06800 (MshB) [QSR25330.1]
CBM6+CBM91 (1): CFH99_04775 [QSR24929.1]
CBM22+GH43+CBM6 (1): CFH99_08945 [QSR25747.1]
CBM48+GH13 (4): CFH99_16805 (GlgX) [QSR27282.1]; CFH99_14895 (TreZ) [QSR26916.1]; CFH99_14905 (GlgX) [QSR26918.1]; CFH99_16850 [QSR27291.1]
CBM50 (2): CFH99_05730 [QSR25119.1]; CFH99_08220 [QSR25605.1]
CBM50+CBM50 (1): CFH99_00375 [QSR24081.1]

The entry described above is Nocardioides aromaticivorans IC177.